# Lipid metabolism > sphingolipid biosynthesis > sphingosine transfer protein

Organism: Oryza alta
Source: MapMan bin assignment (PLAZA 5.0)

Genes assigned to this bin (5):
- GWHGAZTO076893
- GWHGAZTO026281
- GWHGAZTO027011
- GWHGAZTO049735
- GWHGAZTO076220

Identifier: 5.4.7
Parent bin: Lipid metabolism > sphingolipid biosynthesis
